MapMan bin: Protein homeostasis > ubiquitin-proteasome system > N-degron pathways > Arg/N-degron pathway > N-terminal modification
Species: Carpinus fangiana
Database: MapMan bin assignment (PLAZA 5.0)
Identifier: 19.2.1.2.1
Parent bin: Protein homeostasis > ubiquitin-proteasome system > N-degron pathways > Arg/N-degron pathway
Child terms with annotated genes: Protein homeostasis > ubiquitin-proteasome system > N-degron pathways > Arg/N-degron pathway > N-terminal modification > cysteine oxidase (PCO) (6); Protein homeostasis > ubiquitin-proteasome system > N-degron pathways > Arg/N-degron pathway > N-terminal modification > arginyl-tRNA-protein transferase (ATE) (2); Protein homeostasis > ubiquitin-proteasome system > N-degron pathways > Arg/N-degron pathway > N-terminal modification > Nt-glutamine amidase (NTAQ) (1); Protein homeostasis > ubiquitin-proteasome system > N-degron pathways > Arg/N-degron pathway > N-terminal modification > Nt-asparagine amidase (NTAN) (2)

Protein homeostasis > ubiquitin-proteasome system > N-degron pathways > Arg/N-degron pathway > N-terminal modification > cysteine oxidase (PCO) (6):
- Cfa023599
- Cfa007520
- Cfa013663
- Cfa017700
- Cfa000620
- Cfa019862

Protein homeostasis > ubiquitin-proteasome system > N-degron pathways > Arg/N-degron pathway > N-terminal modification > arginyl-tRNA-protein transferase (ATE) (2):
- Cfa001330
- Cfa022588

Protein homeostasis > ubiquitin-proteasome system > N-degron pathways > Arg/N-degron pathway > N-terminal modification > Nt-glutamine amidase (NTAQ) (1):
- Cfa016812

Protein homeostasis > ubiquitin-proteasome system > N-degron pathways > Arg/N-degron pathway > N-terminal modification > Nt-asparagine amidase (NTAN) (2):
Cfa022003, Cfa004805
